AGORA2 Clostridiales incertae sedis nov ERR2221283: Reactions with no subsystem
Organism: Clostridiales incertae sedis nov ERR2221283
7 reactions and 8 genes.

- ADP [cytosol] + 4 H+ [extracellular space] + phosphate [cytosol] ⇌ ATP [cytosol] + H2O [cytosol] + 3 H+ [cytosol]. ATP synthase (four protons for one ATP) (EC 3.6.3.14), encoded by Clostridiales_incertae_sedis_nov_ERR2221283.RAST.CDS.2279 or (Clostridiales_incertae_sedis_nov_ERR2221283.RAST.CDS.2286 and Clostridiales_incertae_sedis_nov_ERR2221283.RAST.CDS.2285 and Clostridiales_incertae_sedis_nov_ERR2221283.RAST.CDS.2283 and Clostridiales_incertae_sedis_nov_ERR2221283.RAST.CDS.2284) or Clostridiales_incertae_sedis_nov_ERR2221283.RAST.CDS.2280.
- H+ + Menaquinone 8 + NADH → Menaquinol 8 + NAD+ in the cytosol. NADH dehydrogenase (menaquinone-8 & 0 protons) (EC 1.6.5.3), encoded by Clostridiales_incertae_sedis_nov_ERR2221283.RAST.CDS.1194. MetaNetX MNXR83428.
- H+ + NADH + Ubiquinone-8 → NAD+ + Ubiquinol-8 in the cytosol. NADH dehydrogenase (ubiquinone-8 ) (EC 1.6.5.3), encoded by Clostridiales_incertae_sedis_nov_ERR2221283.RAST.CDS.1194. MetaNetX MNXR83430.
- 2-Demethylmenaquinone 8 + H+ + NADH → 2-Demethylmenaquinol 8 + NAD+ in the cytosol. NADH dehydrogenase (demethylmenaquinone-8 & 0 protons) (EC 1.6.5.3), encoded by Clostridiales_incertae_sedis_nov_ERR2221283.RAST.CDS.1194. MetaNetX MNXR26765.
- ATP + Diphosphate → ADP + triphosphate(5-) in the cytosol. polyphosphate kinase, encoded by Clostridiales_incertae_sedis_nov_ERR2221283.RAST.CDS.15.
- ATP + phosphate ⇌ ADP + Diphosphate in the cytosol. polyphosphate kinase, encoded by Clostridiales_incertae_sedis_nov_ERR2221283.RAST.CDS.15.
- 0.0071953 10-Formyltetrahydrofolate + 0.0071953 2-Demethylmenaquinone 8 + 0.0071953 5-Methyltetrahydrofolate + 0.0071953 acyl carrier protein + 0.0030956 Peptidoglycan polymer (n subunits) + 0.0071953 Adenosylcobalamin + 0.26756 L-alanine + 0.0071953 S-Adenosyl-L-methionine + 0.1934 L-arginine + 0.14833 L-asparagine + 0.14833 L-aspartate + 41.2914 ATP + 0.0071953 Biotin + 0.0071953 calcium(2+) + 0.0071953 Chloride + 0.025117 cardiolipin (tetraoctadecanoyl, n-C18:0) + 0.0071953 CoA + 0.0071953 Co2+ + 0.026124 CTP + 0.0071953 Cu2+ + 0.056954 L-cysteine + 0.0121 dATP + 0.014772 dCTP + 0.014772 dGTP + DNA replication + 0.0121 dTTP + 0.0071953 FAD + 0.0071953 Fe2+ + 0.0071953 Fe3+ + 0.0071953 FMN + 0.261 L-glutamine + 0.261 L-glutamate + 0.40933 Glycine + 0.0030956 glycerol teichoic acid (n=45), linked, unsubstituted + 0.0030956 glycerol teichoic acid (n=45), linked, D-ala substituted + 0.0030956 glycerol teichoic acid (n=45), linked, glucose substituted + 0.0071953 Reduced glutathione + 0.042403 GTP + 41.257 H+ + 0.081948 L-histidine + 0.27043 L-isoleucine + 0.0071953 potassium + 0.34746 L-leucine + 0.3237 L-lysine + 0.1135 L-methionine + 0.0071953 magnesium + 0.0071953 Mn2+ + 0.0071953 Menaquinone 8 + 0.0071953 NAD+ + 0.0071953 NADP+ + 0.025117 phosphatidylethanolamine (dioctadecanoyl, n-C18:0) + 0.025117 Phosphatidylglycerol (dioctadecanoyl, n-C18:0) + 0.17619 L-phenylalanine + 0.0071953 Protoheme + 0.16103 L-proline + Protein biosynthesis + 0.0071953 Putrescine + 0.0071953 Pyridoxal 5-phosphate + 0.0071953 Ubiquinone-8 + 0.0071953 Riboflavin + RNA transcription + 0.21675 L-serine + 0.0071953 Siroheme + 0.0071953 sulfate + 0.0071953 Spermidine + 0.0030956 Stearoyllipoteichoic acid (n=24), linked, unsubstituted + 0.0030956 Stearoyllipoteichoic acid (n=24), linked, N-acetyl-D-glucosamine + 0.0030956 Stearoyllipoteichoic acid (n=24), linked, D-alanine substituted + 0.0030956 Stearoyllipoteichoic acid (n=24), linked, glucose substituted + 0.0030956 minor teichoic acid (acetylgalactosamine glucose phosphate, n=30) + 0.0071953 5,6,7,8-Tetrahydrofolate + 0.0071953 Thiamine diphosphate + 0.18684 L-threonine + 0.054496 L-tryptophan + 0.11104 L-tyrosine + 0.0071953 UDP-N-acetyl-alpha-D-glucosamine(2-) + 0.0030956 Undecaprenyl diphosphate + 0.001806 UDP-D-glucuronate + 0.028225 UTP + 0.30772 L-valine + 0.0071953 Zinc → 0.012382 Peptidoglycan polymer (n-1 subunits) + 41.257 ADP + 0.0071953 apoprotein + Produced biomass + 0.0071953 Cobinamide + 0.0071953 5,6-Dimethylbenzimidazole + 45.354 H2O + 41.2498 phosphate + 0.18489 Diphosphate in the cytosol. bio1, no gene assigned.